One subsystem of AGORA2 Brachyspira aalborgi PC5538III lc, a genome-scale metabolic model of Brachyspira aalborgi PC5538III lc, version 2.01: 137 reactions and 14 genes (part 1 of 2).

- 14-methyl-hexa-decanoyl-ACP + CoA <=> acyl carrier protein + fa12coa,Anteiso-C17:0 CoA Anteisoheptadecanoyl-CoA in the cytosol. 14-methyl-hexa-decanoyl-ACP[acyl-carrier-protein] transferase (EC 2.3.1.180), encoded by Brachyspira_aalborgi_PC5538III_lc__.RAST.CDS.1269.
- 2-methylbutanoyl-CoA(4-) + acyl carrier protein <=> 2-methylbutanoyl-ACP,2-methylbutyryl-ACP + CoA in the cytosol. 2-methylbutanoyl-CoA[acyl-carrier-protein] transferase (EC 2.3.1.180), encoded by Brachyspira_aalborgi_PC5538III_lc__.RAST.CDS.1269.
- 12-methyl-tetra-decanoyl-ACP + CoA <=> acyl carrier protein + fa4coa,Anteiso-C15:0 CoA Anteisopentadecanoyl-CoA in the cytosol. 12-methyl-tetra-decanoyl-ACP[acyl-carrier-protein] transferase (EC 2.3.1.180), encoded by Brachyspira_aalborgi_PC5538III_lc__.RAST.CDS.1269.
- acyl carrier protein + isobutyryl-CoA(4-) <=> 2-methylpropionyl-ACP,isobutyryl-ACP + CoA in the cytosol. 2-methylpropionyl-CoA[acyl-carrier-protein] transferase (EC 2.3.1.180), encoded by Brachyspira_aalborgi_PC5538III_lc__.RAST.CDS.1269.
- 14-methyl-pentadecanoyl-ACP + CoA <=> acyl carrier protein + fa6coa,Iso-C16:0 CoA Isohexadecanoyl-CoA in the cytosol. 14-methyl-pentadecanoyl-ACP[acyl-carrier-protein] transferase (EC 2.3.1.180), encoded by Brachyspira_aalborgi_PC5538III_lc__.RAST.CDS.1269.
- 15-methyl-hexa-decanoyl-ACP + CoA <=> acyl carrier protein + fa11coa, Iso-C17:0 CoA Isoheptadecanoyl-CoA in the cytosol. 15-methyl-hexa-decanoyl-ACP[acyl-carrier-protein] transferase (EC 2.3.1.180), encoded by Brachyspira_aalborgi_PC5538III_lc__.RAST.CDS.1269.
- 13-methyl-tetra-decanoyl-ACP + CoA <=> acyl carrier protein + fa3coa,Iso-C15:0 CoA Isopentadecanoyl-CoA in the cytosol. 13-methyl-tetra-decanoyl-ACP[acyl-carrier-protein] transferase (EC 2.3.1.180), encoded by Brachyspira_aalborgi_PC5538III_lc__.RAST.CDS.1269.
- 12-methyl-tridecanoyl-ACP + CoA <=> acyl carrier protein + fa1coa,Iso-C14:0 CoA Isotetradecanoyl-CoA in the cytosol. 12-methyl-tridecanoyl-ACP[acyl-carrier-protein] transferase (EC 2.3.1.180), encoded by Brachyspira_aalborgi_PC5538III_lc__.RAST.CDS.1269.
- acyl carrier protein + Isovaleryl-CoA <=> 3-methylbutanoyl-ACP,isovaleryl-ACP + CoA in the cytosol. 3-methylbutanoyl-CoA[acyl-carrier-protein] transferase (EC 2.3.1.180), encoded by Brachyspira_aalborgi_PC5538III_lc__.RAST.CDS.1269.
- CoA + Palmitoyl-ACP (n-C16:0ACP) <=> acyl carrier protein + Palmitoyl-CoA (n-C16:0CoA) in the cytosol. hexadecanoyl-ACP[acyl-carrier-protein] transferase (EC 2.3.1.180), encoded by Brachyspira_aalborgi_PC5538III_lc__.RAST.CDS.1269.
- CoA + Octadecanoyl-ACP (n-C18:0ACP) <=> acyl carrier protein + Stearoyl-CoA (n-C18:0CoA) in the cytosol. stearyl-ACP[acyl-carrier-protein] transferase (EC 2.3.1.180), encoded by Brachyspira_aalborgi_PC5538III_lc__.RAST.CDS.1269.
- CoA + Myristoyl-ACP (n-C14:0ACP) <=> acyl carrier protein + Tetradecanoyl-CoA (n-C14:0CoA) in the cytosol. tetradecanoyl-ACP[acyl-carrier-protein] transferase (EC 2.3.1.180), encoded by Brachyspira_aalborgi_PC5538III_lc__.RAST.CDS.1269.
- 1-tetradecanoyl-sn-glycerol 3-phosphate + Tetradecanoyl-CoA (n-C14:0CoA) => CoA + 1,2-ditetradecanoyl-sn-glycerol 3-phosphate in the cytosol. myristoyl-1-acylglycerol-3-phosphate O-acyltransferase (EC 2.3.1.51), encoded by Brachyspira_aalborgi_PC5538III_lc__.RAST.CDS.1632.
- CTP + H+ + 1,2-ditetradecanoyl-sn-glycerol 3-phosphate => CDP-1,2-ditetradecanoylglycerol + Diphosphate in the cytosol. CDP-diacylglycerol synthetase (n-C14:0) (EC 2.7.7.41), encoded by Brachyspira_aalborgi_PC5538III_lc__.RAST.CDS.51.
- CDP-1,2-ditetradecanoylglycerol + Glycerol 3-phosphate => CMP + H+ + Phosphatidylglycerophosphate (ditetradecanoyl, n-C14:0) in the cytosol. Phosphatidylglycerol synthase (n-C14:0) (EC 2.7.8.5), encoded by Brachyspira_aalborgi_PC5538III_lc__.RAST.CDS.1988 or Brachyspira_aalborgi_PC5538III_lc__.RAST.CDS.139.
- 1-octadecanoyl-sn-glycerol 3-phosphate + Stearoyl-CoA (n-C18:0CoA) => CoA + 1,2-dioctadecanoyl-sn-glycerol 3-phosphate in the cytosol. stearoyl-1-acylglycerol-3-phosphate O-acyltransferase (EC 2.3.1.51), encoded by Brachyspira_aalborgi_PC5538III_lc__.RAST.CDS.1632.
- CTP + H+ + 1,2-dioctadecanoyl-sn-glycerol 3-phosphate => CDP-1,2-dioctadecanoylglycerol + Diphosphate in the cytosol. CDP-diacylglycerol synthetase (n-C18:0) (EC 2.7.7.41), encoded by Brachyspira_aalborgi_PC5538III_lc__.RAST.CDS.51.
- CDP-1,2-dioctadecanoylglycerol + Glycerol 3-phosphate => CMP + H+ + Phosphatidylglycerophosphate (dioctadecanoyl, n-C18:0) in the cytosol. Phosphatidylglycerol synthase (n-C18:0) (EC 2.7.8.5), encoded by Brachyspira_aalborgi_PC5538III_lc__.RAST.CDS.1988 or Brachyspira_aalborgi_PC5538III_lc__.RAST.CDS.139.
- H2O + Phosphatidylglycerophosphate (dioctadecanoyl, n-C18:0) => Phosphatidylglycerol (dioctadecanoyl, n-C18:0) + phosphate in the cytosol. phosphatidylglycerol phosphate phosphatase (n-C18:0) (EC 3.1.3.27), no gene assigned.
- 2 Phosphatidylglycerol (dioctadecanoyl, n-C18:0) <=> cardiolipin (tetraoctadecanoyl, n-C18:0) + Glycerol in the cytosol. stearoyl-cardiolipin synthase (EC 2.7.8.-), encoded by Brachyspira_aalborgi_PC5538III_lc__.RAST.CDS.1045.
- 2 Phosphatidylglycerol (ditetradecanoyl, n-C14:0) <=> cardiolipin (tetratetradecanoyl, n-C14:0) + Glycerol in the cytosol. myristoyl-cardiolipin synthase (EC 2.7.8.-), encoded by Brachyspira_aalborgi_PC5538III_lc__.RAST.CDS.1045.
- 2 Phosphatidylglycerol (dihexadecanoyl, n-C16:0) <=> cardiolipin (tetrahexadecanoyl, n-C16:0) + Glycerol in the cytosol. palmitoyl-cardiolipin synthase (EC 2.7.8.-), encoded by Brachyspira_aalborgi_PC5538III_lc__.RAST.CDS.1045.
- 2 Phosphatidylglycerol (12-methyl-tetradecanoyl, anteiso-C15) <=> cardiolipin (12-methyl-tetradecanoyl, anteiso-C15) + Glycerol in the cytosol. anteisopentadecanoyl-cardiolipin synthase (EC 2.7.8.-), encoded by Brachyspira_aalborgi_PC5538III_lc__.RAST.CDS.1045.
- 2 Phosphatidylglycerol (14-methyl-hexadecanoyl, anteiso-C17) <=> cardiolipin (14-methyl-hexadecanoyl, anteiso-C17) + Glycerol in the cytosol. anteisoheptadecanoyl-cardiolipin synthase (EC 2.7.8.-), encoded by Brachyspira_aalborgi_PC5538III_lc__.RAST.CDS.1045.
- 2 Phosphatidylglycerol (12-methyltridecanoyl, iso-C14) <=> cardiolipin (12-methyl-tridecanoyl, iso-C14) + Glycerol in the cytosol. isotetradecanoyl-cardiolipin synthase (EC 2.7.8.-), encoded by Brachyspira_aalborgi_PC5538III_lc__.RAST.CDS.1045.
- 2 Phosphatidylglycerol (13-methyltetradecanoyl, iso-C15) <=> cardiolipin (13-methyl-tetradecanoyl, iso-C15) + Glycerol in the cytosol. isopentadecanoyl-cardiolipin synthase (EC 2.7.8.-), encoded by Brachyspira_aalborgi_PC5538III_lc__.RAST.CDS.1045.
- 2 Phosphatidylglycerol (14-methylpentadecanoyl, iso-C16) <=> cardiolipin (14-methyl-pentadecanoyl, iso-C16) + Glycerol in the cytosol. isohexadecanoyl-cardiolipin synthase (EC 2.7.8.-), encoded by Brachyspira_aalborgi_PC5538III_lc__.RAST.CDS.1045.
- 2 Phosphatidylglycerol (15-methyl-hexadecanoyl, iso-C17) <=> cardiolipin (15-methyl-hexadecanoyl, iso-C17) + Glycerol in the cytosol. isoheptadecanoyl-cardiolipin synthase (EC 2.7.8.-), encoded by Brachyspira_aalborgi_PC5538III_lc__.RAST.CDS.1045.
- Glycerol + NAD+ => glycerone + H+ + NADH in the cytosol. Glycerol dehydrogenase (EC 1.1.1.6), encoded by Brachyspira_aalborgi_PC5538III_lc__.RAST.CDS.2271.
- ATP + Glycerol => ADP + Glycerol 3-phosphate + H+ in the cytosol. Glycerol Kinase (EC 2.7.1.30), encoded by Brachyspira_aalborgi_PC5538III_lc__.RAST.CDS.1224.
- Dodecanoyl-ACP (n-C12:0ACP) + Glycerol 3-phosphate => 1-acyl-sn-glycerol 3-phosphate(2-) + acyl carrier protein in the cytosol. glycerol-3-phosphate acyltransferase (C12:0) (EC 2.3.1.15), encoded by Brachyspira_aalborgi_PC5538III_lc__.RAST.CDS.1047 and Brachyspira_aalborgi_PC5538III_lc__.RAST.CDS.587.
- 1-acyl-sn-glycerol 3-phosphate(2-) + Dodecanoyl-ACP (n-C12:0ACP) => acyl carrier protein + 1,2-didodecanoyl-sn-glycerol 3-phosphate in the cytosol. 1-tetradecanoyl-sn-glycerol 3-phosphate O-acyltransferase (n-C12:0) (EC 2.3.1.51), encoded by Brachyspira_aalborgi_PC5538III_lc__.RAST.CDS.1632.
- CTP + H+ + 1,2-didodecanoyl-sn-glycerol 3-phosphate => CDP-1,2-didodecanoylglycerol + Diphosphate in the cytosol. CDP-diacylglycerol synthetase (n-C12:0) (EC 2.7.7.41), encoded by Brachyspira_aalborgi_PC5538III_lc__.RAST.CDS.51.
- CDP-1,2-didodecanoylglycerol + Glycerol 3-phosphate => CMP + H+ + Phosphatidylglycerophosphate (didodecanoyl, n-C12:0) in the cytosol. Phosphatidylglycerol synthase (n-C12:0) (EC 2.7.8.5), encoded by Brachyspira_aalborgi_PC5538III_lc__.RAST.CDS.1988 or Brachyspira_aalborgi_PC5538III_lc__.RAST.CDS.139.
- 1-acyl-sn-glycerol 3-phosphate(2-) + H2O => laurate + Glycerol 3-phosphate + H+ in the cytosol. Lysophospholipase L1 (2-acylglycerophosphotidate, n-C12:0) (EC 3.1.1.5), encoded by Brachyspira_aalborgi_PC5538III_lc__.RAST.CDS.1650.
- Glycerol 3-phosphate + Myristoyl-ACP (n-C14:0ACP) => 1-tetradecanoyl-sn-glycerol 3-phosphate + acyl carrier protein in the cytosol. glycerol-3-phosphate acyltransferase (C14:0) (EC 2.3.1.15), encoded by Brachyspira_aalborgi_PC5538III_lc__.RAST.CDS.1047 and Brachyspira_aalborgi_PC5538III_lc__.RAST.CDS.587.
- 1-tetradecanoyl-sn-glycerol 3-phosphate + Myristoyl-ACP (n-C14:0ACP) => acyl carrier protein + 1,2-ditetradecanoyl-sn-glycerol 3-phosphate in the cytosol. 1-tetradecanoyl-sn-glycerol 3-phosphate O-acyltransferase (n-C14:0) (EC 2.3.1.51), encoded by Brachyspira_aalborgi_PC5538III_lc__.RAST.CDS.1632.
- 1-tetradecanoyl-sn-glycerol 3-phosphate + H2O => Glycerol 3-phosphate + H+ + tetradecanoate (n-C14:0) in the cytosol. Lysophospholipase L1 (2-acylglycerophosphotidate, n-C14:0) (EC 3.1.1.5), encoded by Brachyspira_aalborgi_PC5538III_lc__.RAST.CDS.1650.
- Glycerol 3-phosphate + cis-tetradec-7-enoyl-[acyl-carrier protein] (n-C14:1) => 1-tetradec-7-enoyl-sn-glycerol 3-phosphate + acyl carrier protein in the cytosol. glycerol-3-phosphate acyltransferase (C14:1) (EC 2.3.1.15), encoded by Brachyspira_aalborgi_PC5538III_lc__.RAST.CDS.587 and Brachyspira_aalborgi_PC5538III_lc__.RAST.CDS.1047.
- 1-tetradec-7-enoyl-sn-glycerol 3-phosphate + cis-tetradec-7-enoyl-[acyl-carrier protein] (n-C14:1) => acyl carrier protein + 1,2-ditetradec-7-enoyl-sn-glycerol 3-phosphate in the cytosol. 1-tetradec-7-enoyl-sn-glycerol 3-phosphate O-acyltransferase (n-C14:1) (EC 2.3.1.51), encoded by Brachyspira_aalborgi_PC5538III_lc__.RAST.CDS.1632.
- CTP + H+ + 1,2-ditetradec-7-enoyl-sn-glycerol 3-phosphate => CDP-1,2-ditetradec-7-enoylglycerol + Diphosphate in the cytosol. CDP-diacylglycerol synthetase (n-C14:1) (EC 2.7.7.41), encoded by Brachyspira_aalborgi_PC5538III_lc__.RAST.CDS.51.
- CDP-1,2-ditetradec-7-enoylglycerol + Glycerol 3-phosphate => CMP + H+ + Phosphatidylglycerophosphate (ditetradec-7-enoyl, n-C14:1) in the cytosol. Phosphatidylglycerol synthase (n-C14:1) (EC 2.7.8.5), encoded by Brachyspira_aalborgi_PC5538III_lc__.RAST.CDS.139 or Brachyspira_aalborgi_PC5538III_lc__.RAST.CDS.1988.
- 1-tetradec-7-enoyl-sn-glycerol 3-phosphate + H2O => Glycerol 3-phosphate + H+ + tetradecenoate (n-C14:1) in the cytosol. Lysophospholipase L1 (2-acylglycerophosphotidate, n-C14:1) (EC 3.1.1.5), encoded by Brachyspira_aalborgi_PC5538III_lc__.RAST.CDS.1650.
- Glycerol 3-phosphate + Palmitoyl-ACP (n-C16:0ACP) => 1-hexadecanoyl-sn-glycerol 3-phosphate + acyl carrier protein in the cytosol. glycerol-3-phosphate acyltransferase (C16:0) (EC 2.3.1.15), encoded by Brachyspira_aalborgi_PC5538III_lc__.RAST.CDS.587 and Brachyspira_aalborgi_PC5538III_lc__.RAST.CDS.1047.
- 1-hexadecanoyl-sn-glycerol 3-phosphate + Palmitoyl-CoA (n-C16:0CoA) => CoA + 1,2-dihexadecanoyl-sn-glycerol 3-phosphate in the cytosol. palmitoyl-1-acylglycerol-3-phosphate O-acyltransferase (EC 2.3.1.51), encoded by Brachyspira_aalborgi_PC5538III_lc__.RAST.CDS.1632.
- CTP + H+ + 1,2-dihexadecanoyl-sn-glycerol 3-phosphate => CDP-1,2-dihexadecanoylglycerol + Diphosphate in the cytosol. CDP-diacylglycerol synthetase (n-C16:0) (EC 2.7.7.41), encoded by Brachyspira_aalborgi_PC5538III_lc__.RAST.CDS.51.
- CDP-1,2-dihexadecanoylglycerol + Glycerol 3-phosphate => CMP + H+ + Phosphatidylglycerophosphate (dihexadecanoyl, n-C16:0) in the cytosol. Phosphatidylglycerol synthase (n-C16:0) (EC 2.7.8.5), encoded by Brachyspira_aalborgi_PC5538III_lc__.RAST.CDS.1988 or Brachyspira_aalborgi_PC5538III_lc__.RAST.CDS.139.
- 1-hexadecanoyl-sn-glycerol 3-phosphate + Palmitoyl-ACP (n-C16:0ACP) => acyl carrier protein + 1,2-dihexadecanoyl-sn-glycerol 3-phosphate in the cytosol. 1-hexadecanoyl-sn-glycerol 3-phosphate O-acyltransferase (n-C16:0) (EC 2.3.1.51), encoded by Brachyspira_aalborgi_PC5538III_lc__.RAST.CDS.1632.
- 1-hexadecanoyl-sn-glycerol 3-phosphate + H2O => Glycerol 3-phosphate + H+ + Hexadecanoate (n-C16:0) in the cytosol. Lysophospholipase L1 (2-acylglycerophosphotidate, n-C16:0) (EC 3.1.1.5), encoded by Brachyspira_aalborgi_PC5538III_lc__.RAST.CDS.1650.
- Glycerol 3-phosphate + cis-hexadec-9-enoyl-[acyl-carrier protein] (n-C16:1) => 1-hexadec-9-enoyl-sn-glycerol 3-phosphate + acyl carrier protein in the cytosol. glycerol-3-phosphate acyltransferase (C16:1) (EC 2.3.1.15), encoded by Brachyspira_aalborgi_PC5538III_lc__.RAST.CDS.1047 and Brachyspira_aalborgi_PC5538III_lc__.RAST.CDS.587.
- 1-hexadec-9-enoyl-sn-glycerol 3-phosphate + cis-hexadec-9-enoyl-[acyl-carrier protein] (n-C16:1) => acyl carrier protein + 1,2-dihexadec-9-enoyl-sn-glycerol 3-phosphate in the cytosol. 1-hexadec-7-enoyl-sn-glycerol 3-phosphate O-acyltransferase (n-C16:1) (EC 2.3.1.51), encoded by Brachyspira_aalborgi_PC5538III_lc__.RAST.CDS.1632.
- CTP + H+ + 1,2-dihexadec-9-enoyl-sn-glycerol 3-phosphate => CDP-1,2-dihexadec-9-enoylglycerol + Diphosphate in the cytosol. CDP-diacylglycerol synthetase (n-C16:1) (EC 2.7.7.41), encoded by Brachyspira_aalborgi_PC5538III_lc__.RAST.CDS.51.
- CDP-1,2-dihexadec-9-enoylglycerol + Glycerol 3-phosphate => CMP + H+ + Phosphatidylglycerophosphate (dihexadec-9-enoyl, n-C16:1) in the cytosol. Phosphatidylglycerol synthase (n-C16:1) (EC 2.7.8.5), encoded by Brachyspira_aalborgi_PC5538III_lc__.RAST.CDS.1988 or Brachyspira_aalborgi_PC5538III_lc__.RAST.CDS.139.
- 1-hexadec-9-enoyl-sn-glycerol 3-phosphate + H2O => Glycerol 3-phosphate + H+ + Hexadecenoate (n-C16:1) in the cytosol. Lysophospholipase L1 (2-acylglycerophosphotidate, n-C16:1) (EC 3.1.1.5), encoded by Brachyspira_aalborgi_PC5538III_lc__.RAST.CDS.1650.
- Glycerol 3-phosphate + Octadecanoyl-ACP (n-C18:0ACP) => 1-octadecanoyl-sn-glycerol 3-phosphate + acyl carrier protein in the cytosol. glycerol-3-phosphate acyltransferase (C18:0) (EC 2.3.1.15), encoded by Brachyspira_aalborgi_PC5538III_lc__.RAST.CDS.1047 and Brachyspira_aalborgi_PC5538III_lc__.RAST.CDS.587.
- 1-octadecanoyl-sn-glycerol 3-phosphate + Octadecanoyl-ACP (n-C18:0ACP) => acyl carrier protein + 1,2-dioctadecanoyl-sn-glycerol 3-phosphate in the cytosol. 1-octadecanoyl-sn-glycerol 3-phosphate O-acyltransferase (n-C18:0) (EC 2.3.1.51), encoded by Brachyspira_aalborgi_PC5538III_lc__.RAST.CDS.1632.
- 1-octadecanoyl-sn-glycerol 3-phosphate + H2O => Glycerol 3-phosphate + H+ + octadecanoate (n-C18:0) in the cytosol. Lysophospholipase L1 (2-acylglycerophosphotidate, n-C18:0) (EC 3.1.1.5), encoded by Brachyspira_aalborgi_PC5538III_lc__.RAST.CDS.1650.
- Glycerol 3-phosphate + cis-octadec-11-enoyl-[acyl-carrier protein] (n-C18:1) => 1-octadec-11-enoyl-sn-glycerol 3-phosphate + acyl carrier protein in the cytosol. glycerol-3-phosphate acyltransferase (C18:1) (EC 2.3.1.15), encoded by Brachyspira_aalborgi_PC5538III_lc__.RAST.CDS.1047 and Brachyspira_aalborgi_PC5538III_lc__.RAST.CDS.587.
- 1-octadec-11-enoyl-sn-glycerol 3-phosphate + cis-octadec-11-enoyl-[acyl-carrier protein] (n-C18:1) => acyl carrier protein + 1,2-dioctadec-11-enoyl-sn-glycerol 3-phosphate in the cytosol. 1-octadec-7-enoyl-sn-glycerol 3-phosphate O-acyltransferase (n-C18:1) (EC 2.3.1.51), encoded by Brachyspira_aalborgi_PC5538III_lc__.RAST.CDS.1632.
- CTP + H+ + 1,2-dioctadec-11-enoyl-sn-glycerol 3-phosphate => CDP-1,2-dioctadec-11-enoylglycerol + Diphosphate in the cytosol. CDP-diacylglycerol synthetase (n-C18:1) (EC 2.7.7.41), encoded by Brachyspira_aalborgi_PC5538III_lc__.RAST.CDS.51.
- CDP-1,2-dioctadec-11-enoylglycerol + Glycerol 3-phosphate => CMP + H+ + Phosphatidylglycerophosphate (dioctadec-11-enoyl, n-C18:1) in the cytosol. Phosphatidylglycerol synthase (n-C18:1) (EC 2.7.8.5), encoded by Brachyspira_aalborgi_PC5538III_lc__.RAST.CDS.139 or Brachyspira_aalborgi_PC5538III_lc__.RAST.CDS.1988.
- 1-octadec-11-enoyl-sn-glycerol 3-phosphate + H2O => Glycerol 3-phosphate + H+ + octadecenoate (n-C18:1) in the cytosol. Lysophospholipase L1 (2-acylglycerophosphotidate, n-C18:1) (EC 3.1.1.5), encoded by Brachyspira_aalborgi_PC5538III_lc__.RAST.CDS.1650.
- fa4coa,Anteiso-C15:0 CoA Anteisopentadecanoyl-CoA + Glycerol 3-phosphate + H+ => 1-anteisopentadecanoyl-sn-glycerol 3-phosphate (12-methyl-tetradecanoyl, anteiso-C15) + CoA in the cytosol. anteisopentadecanoyl-glycerol-3-phosphate O-acyltransferase (EC 2.3.1.15), encoded by Brachyspira_aalborgi_PC5538III_lc__.RAST.CDS.587 and Brachyspira_aalborgi_PC5538III_lc__.RAST.CDS.1047.
- 1-anteisopentadecanoyl-sn-glycerol 3-phosphate (12-methyl-tetradecanoyl, anteiso-C15) + fa4coa,Anteiso-C15:0 CoA Anteisopentadecanoyl-CoA => CoA + H+ + 1,2-dianteisopentadecanoyl-sn-glycerol 3-phosphate (12-methyl-tetradecanoyl, anteiso-C15) in the cytosol. anteisopentadecanoyl-1-acylglycerol-3-phosphate O-acyltransferase (EC 2.3.1.51), encoded by Brachyspira_aalborgi_PC5538III_lc__.RAST.CDS.1632.
- CTP + H+ + 1,2-dianteisopentadecanoyl-sn-glycerol 3-phosphate (12-methyl-tetradecanoyl, anteiso-C15) => CDP-1,2-dianteisopentadecanoylglycerol (12-methyl-tetradecanoyl, anteiso-C15) + Diphosphate in the cytosol. anteisopentadecanoyl-phosphatidate cytidylyltransferase (EC 2.7.7.41), encoded by Brachyspira_aalborgi_PC5538III_lc__.RAST.CDS.51.
- CDP-1,2-dianteisopentadecanoylglycerol (12-methyl-tetradecanoyl, anteiso-C15) + Glycerol 3-phosphate => CMP + H+ + Phosphatidylglycerophosphate (12-methyl-tetradecanoyl, anteiso-C15) in the cytosol. anteisopentadecanoyl-CDPdiacylglycerolsn-glycerol-3-phosphate 3-phosphatidyltransferase (EC 2.7.8.5), encoded by Brachyspira_aalborgi_PC5538III_lc__.RAST.CDS.139 or Brachyspira_aalborgi_PC5538III_lc__.RAST.CDS.1988.
- fa12coa,Anteiso-C17:0 CoA Anteisoheptadecanoyl-CoA + Glycerol 3-phosphate => 1-anteisoheptadecanoyl-sn-glycerol 3-phosphate (14-methyl-hexadecanoyl, anteiso-C17) + CoA in the cytosol. anteisoheptadecanoyl-glycerol-3-phosphate O-acyltransferase (EC 2.3.1.15), encoded by Brachyspira_aalborgi_PC5538III_lc__.RAST.CDS.1047 and Brachyspira_aalborgi_PC5538III_lc__.RAST.CDS.587.
- 1-anteisoheptadecanoyl-sn-glycerol 3-phosphate (14-methyl-hexadecanoyl, anteiso-C17) + fa12coa,Anteiso-C17:0 CoA Anteisoheptadecanoyl-CoA => CoA + 1,2-dianteisoheptadecanoyl-sn-glycerol 3-phosphate (14-methyl-hexadecanoyl, anteiso-C17) in the cytosol. anteisoheptadecanoyl-1-acylglycerol-3-phosphate O-acyltransferase (EC 2.3.1.51), encoded by Brachyspira_aalborgi_PC5538III_lc__.RAST.CDS.1632.
- CTP + H+ + 1,2-dianteisoheptadecanoyl-sn-glycerol 3-phosphate (14-methyl-hexadecanoyl, anteiso-C17) => CDP-1,2-dianteisoheptadecanoylglycerol (14-methyl-hexadecanoyl, anteiso-C17) + Diphosphate in the cytosol. anteisoheptadecanoyl-phosphatidate cytidylyltransferase (EC 2.7.7.41), encoded by Brachyspira_aalborgi_PC5538III_lc__.RAST.CDS.51.
- CDP-1,2-dianteisoheptadecanoylglycerol (14-methyl-hexadecanoyl, anteiso-C17) + Glycerol 3-phosphate => CMP + H+ + Phosphatidylglycerophosphate (14-methyl-hexadecanoyl, anteiso-C17) in the cytosol. anteisoheptadecanoyl-CDPdiacylglycerolsn-glycerol-3-phosphate 3-phosphatidyltransferase (EC 2.7.8.5), encoded by Brachyspira_aalborgi_PC5538III_lc__.RAST.CDS.1988 or Brachyspira_aalborgi_PC5538III_lc__.RAST.CDS.139.

Subsystem: Glycerophospholipid metabolism